Gut microbiome atlas model msp_1835: Phenylpropanoid biosynthesis
Organism: unclassified Candidatus Gastranaerophilales (metagenomic species pangenome msp_1835)
6 reactions.
The model file names no subsystems; reactions are grouped by the subsystem or pathway that their identifiers have in BiGG, VMH, KEGG or MetaCyc, so a group may be only a fragment of its pathway.

- ATP + CoA + H+ + Caffeate -> PPi + AMP + Caffeoyl-CoA in the cytosol. 3,4-Dihydroxy-trans-cinnamate:CoA ligase (AMP-forming) (EC 6.2.1.12), no gene assigned.
- ATP + CoA + H+ + Ferulate -> PPi + AMP + Feruloyl-CoA in the cytosol. Ferulate:CoA ligase (AMP-forming) (EC 6.2.1.12), no gene assigned.
- ATP + CoA + H+ + Sinapate -> PPi + AMP + Sinapoyl-CoA in the cytosol. Sinapate:CoA ligase (AMP-forming) (EC 6.2.1.12), no gene assigned.
- S-Adenosyl-L-methionine + 5-Hydroxyferuloyl-CoA <-> S-Adenosyl-homocysteine + H+ + Sinapoyl-CoA in the cytosol. S-adenosyl-L-methionine:caffeoyl-CoA 3-O-methyltransferase (EC 2.1.1.104), no gene assigned.
- ATP + CoA + H+ + (E)-Cinnamate -> PPi + AMP + Cinnamoyl-CoA in the cytosol. trans-Cinnamate:CoA ligase (AMP-forming) (EC 6.2.1.12), no gene assigned.
- ATP + CoA + H+ + 5-Hydroxyferulate -> PPi + AMP + 5-Hydroxyferuloyl-CoA in the cytosol. 4-coumarate:CoA ligase (AMP-forming) (EC 6.2.1.12), no gene assigned.